A KEGG organism pathway
Organism: Aciduricibacillus chroicocephali (Prokaryotes > Bacteria > Bacilli > Aciduricibacillus)
Derived from the reference map by orthology, which does not show that the pathway is active here.
Only part of this genome's gene assignments is listed here.

Genes
- QR721_00835: DNA-directed RNA polymerase subunit alpha [K03040; EC 2.7.7.6]
- rpoB (QR721_00665): (GenBank) DNA-directed RNA polymerase subunit beta [K03043; EC 2.7.7.6]
- rpoC (QR721_00670): (GenBank) DNA-directed RNA polymerase subunit beta' [K03046; EC 2.7.7.6]
- rpoE (QR721_11400): DNA-directed RNA polymerase subunit delta [K03048]
- rpoZ (QR721_05765): (GenBank) DNA-directed RNA polymerase subunit omega [K03060; EC 2.7.7.6]

The pathway described above: RNA polymerase - Aciduricibacillus chroicocephali
KEGG pathway achp03020
Class: Genetic Information Processing > Transcription
